Organism: Asparagus officinalis
Source: MapMan bin assignment (PLAZA 5.0)

Genes assigned to this bin (3):
- evm.TU.AsparagusV1_05.3171.V1.1
- evm.TU.AsparagusV1_09.1110.V1.1
- evm.TU.AsparagusV1_02.1503.V1.1

MapMan bin: Cellular respiration > pyruvate oxidation > mitochondrial pyruvate dehydrogenase complex > component E1 heterodimer > subunit alpha
Identifier: 2.2.1.1.1
Parent bin: Cellular respiration > pyruvate oxidation > mitochondrial pyruvate dehydrogenase complex > component E1 heterodimer
